Pathway: Hippo signaling pathway - multiple species - Hippoglossus stenolepis (Pacific halibut)
KEGG pathway hsp04392
Organism: Hippoglossus stenolepis (Pacific halibut) (Eukaryotes > Animals > Fishes > other Teleostei)
Projected from a reference pathway through KEGG orthologs, so not all of it need apply to this organism.
Class: Environmental Information Processing > Signal transduction

## Interactions and regulation (reference wiring, genes placed by orthology)
  dchs1b/dchs2/118106125 [DCHS1_2] indirectly activates the complex of wwc1 + nf2b/nf2a + frmd6/118100295 [FRMD1]/zgc:172136.
  rassf1/118103666 [RASSF1] activates stk3.
  stk3 activates lats1/lats2 and mob1a/118125694 [MOB1] by phosphorylation.
  lats1/lats2 inhibits yap1/118122603 [YAP1] by phosphorylation.
  rassf6 inhibits stk3.
  csnk1e/118123498 [CSNK1E] indirectly activates the complex of wwc1 + nf2b/nf2a + frmd6/118100295 [FRMD1]/zgc:172136.
  wwc1 indirectly activates the complex of sav1 + stk3.
  rassf2b/rassf4a inhibits stk3.
  ajuba/118111253 [AJUBA]/118113770 [AJUBA] inhibits sav1 and lats1/lats2.
  yap1/118122603 [YAP1] binds tead3b group (tead3b, tead1b, tead1a, tead3a, 118109394 [TEAD]).
  dchs1b/dchs2/118106125 [DCHS1_2] indirectly activates the complex of wwc1 + nf2b/nf2a.
  csnk1e/118123498 [CSNK1E] indirectly activates the complex of wwc1 + nf2b/nf2a.
  wwc1 indirectly activates the complex of sav1 + stk3.
  lats1/lats2 inhibits yap1/118122603 [YAP1].
  pak1 indirectly activates tead3b group.

## Genes
  pak1 (118106526): serine/threonine-protein kinase PAK 1 isoform X1 [K04409; EC 2.7.11.1]
  stk3 (118124989): serine/threonine-protein kinase 3 [K04412]
  mob1a (118115143): MOB kinase activator 1 [K06685]
  118125694: MOB kinase activator 1 [K06685]
  lats1 (118099122): serine/threonine-protein kinase LATS1 isoform X1 [K08791; EC 2.7.11.1]
  lats2 (118119742): serine/threonine-protein kinase LATS2 [K08791; EC 2.7.11.1]
  csnk1e (118100320): casein kinase I [K08960; EC 2.7.11.1]
  118123498: casein kinase I [K08960; EC 2.7.11.1]
  tead3b (118105153): TEA domain family member 3 b isoform X1 [K09448]
  tead1b (118105490): transcriptional enhancer factor TEF-1 isoform X2 [K09448]
  118109394: transcriptional enhancer factor TEF-3 isoform X1 [K09448]
  tead1a (118110028): transcriptional enhancer factor TEF-1a [K09448]
  tead3a (118110632): transcriptional enhancer factor TEF-5 [K09448]
  rassf1 (118102545): Ras association domain-containing protein 1 [K09850]
  118103666: Ras association domain-containing protein 1 [K09850]
  rassf2b (118115327): Ras association domain-containing protein 2/4 [K09851]
  rassf4a (118119350): Ras association domain-containing protein 2/4 [K09851]
  rassf6 (118125366): Ras association domain-containing protein 6 [K09854]
  118106125: protocadherin-16/23 [K16507]
  dchs1b (118122150): protocadherin-16/23 [K16507]
  dchs2 (118123744): protocadherin-16/23 [K16507]
  ajuba (118102824): LIM domain-containing protein ajuba [K16682]
  118111253: Wilms tumor protein 1-interacting protein homolog [K16682]
  118113770: LIM domain-containing protein 1 isoform X1 [K16682]
  nf2b (118122222): merlin [K16684]
  nf2a (124852498): merlin [K16684]
  wwc1 (118122324): protein KIBRA [K16685]
  sav1 (118116566): scaffold protein salvador [K16686]
  yap1 (118105837): transcriptional coactivator YAP1 [K16687]
  118122603: transcriptional coactivator YAP1 [K16687]
  118100295: FERM domain-containing protein 1 [K16821]
  zgc:172136 (118119252): FERM domain-containing protein 1 [K16821]
  frmd6 (118116571): FERM domain-containing protein 6 [K16822]
